# Tryptophan metabolism - Gallaecimonas kandeliae
KEGG pathway gkn00380
Organism: Gallaecimonas kandeliae (Prokaryotes > Bacteria > Enterobacteria > Gallaecimonas)
Projected from a reference pathway through KEGG orthologs, so not all of it need apply to this organism.
Class: Metabolism > Amino acid metabolism

Reactions
L-Tryptophan => L-Formylkynurenine. L-Tryptophan + Oxygen <=> L-Formylkynurenine (R00678, EC 1.13.11.11). Catalysed by tryptophan 2,3-dioxygenase: PVT67_12325.
L-Formylkynurenine => L-Kynurenine. L-Formylkynurenine + H2O <=> Formate + L-Kynurenine (R01959, EC 3.5.1.9). Catalysed by arylformamidase: PVT67_16135.
3-Hydroxyanthranilate => Cinnavalininate. 2 3-Hydroxyanthranilate + 4 Oxygen <=> Cinnavalininate + 2 Superoxide + 2 Hydrogen peroxide + 2 H+ (R02670, EC 1.11.1.21, 1.11.1.6). Catalysed by catalase: PVT67_04455; catalase-peroxidase: katG (PVT67_17235).
Formylanthranilate => Anthranilate. Formylanthranilate + H2O <=> Formate + Anthranilate (R00988, EC 3.5.1.9). Catalysed by arylformamidase: PVT67_16135.
2-Oxoadipate => Glutaryl-CoA. 2-Oxoadipate + CoA + NAD+ <=> Glutaryl-CoA + CO2 + NADH + H+ (R01933, EC 1.2.1.-). Catalysed by dihydrolipoyl dehydrogenase: lpdA (PVT67_02350); 2-oxoglutarate dehydrogenase E2 component (dihydrolipoamide succinyltransferase): odhB (PVT67_07490).
Crotonoyl-CoA => (S)-3-Hydroxybutanoyl-CoA. (S)-3-Hydroxybutanoyl-CoA <=> Crotonoyl-CoA + H2O (R03026, EC 4.2.1.17). Catalysed by 3-hydroxyacyl-CoA dehydrogenase / enoyl-CoA hydratase / 3-hydroxybutyryl-CoA epimerase: fadJ (PVT67_10775); 3-hydroxyacyl-CoA dehydrogenase / enoyl-CoA hydratase / 3-hydroxybutyryl-CoA epimerase / enoyl-CoA isomerase: fadB (PVT67_00050).
(S)-3-Hydroxybutanoyl-CoA => Acetoacetyl-CoA. (S)-3-Hydroxybutanoyl-CoA + NAD+ <=> Acetoacetyl-CoA + NADH + H+ (R01975, EC 1.1.1.35). Catalysed by 3-hydroxyacyl-CoA dehydrogenase / enoyl-CoA hydratase / 3-hydroxybutyryl-CoA epimerase: fadJ; 3-hydroxyacyl-CoA dehydrogenase / enoyl-CoA hydratase / 3-hydroxybutyryl-CoA epimerase / enoyl-CoA isomerase: fadB.
Acetoacetyl-CoA => Acetyl-CoA. 2 Acetyl-CoA <=> CoA + Acetoacetyl-CoA (R00238, EC 2.3.1.9). Catalysed by acetyl-CoA C-acetyltransferase: PVT67_06270, PVT67_14285.
5-Hydroxy-N-formylkynurenine => 5-Hydroxykynurenine. 5-Hydroxy-N-formylkynurenine + H2O <=> 5-Hydroxykynurenine + Formate (R04911, EC 3.5.1.9). Catalysed by arylformamidase: PVT67_16135.
